# Amino acid metabolism > aspartate group amino acid biosynthesis > asparagine > asparagine aminotransaminase

Organism: Oryza sativa Japonica Group
Source: MapMan bin assignment (MapMan store resource 541)

Genes assigned to this bin (1):
- LOC4345962 (serine--glyoxylate aminotransferase)

Identifier: 4.2.1.3
Parent bin: Amino acid metabolism > aspartate group amino acid biosynthesis > asparagine
